KCNN1
Organism: Homo sapiens
Evidence: text mining, prediction, high-throughput screens or automatic expansion of pathway diagrams; not curated as such by hand
Identifier: Q92952
Protein name: Small conductance calcium-activated potassium channel protein 1

Text-mined or predicted regulation:
1. Transcription factors without a cited paper, each regulates transcription of KCNN1: CEBPA, CTCF, E2F1, ETS1, FOXA1, MITF, STAT1, TFAP2C [PAZAR, DoRothEA confidence D]; EGR1 [PAZAR, ReMap, DoRothEA confidence B]; EPAS1, MBD3, MXI1, NEUROD1, NRF1, PRDM14, RELB, ZBTB7A, ZKSCAN1 [ReMap, DoRothEA confidence D]; NFKB2 [HOCOMOCO, JASPAR, ReMap, DoRothEA confidence C]